Organism: Homo sapiens

Components:
MCCD1 (Mitochondrial coiled-coil domain protein 1, UniProt P59942)
PDSS1 (All trans-polyprenyl-diphosphate synthase PDSS1, UniProt Q5T2R2)
FMC1 (Protein FMC1 homolog, UniProt Q96HJ9)

hu.MAP: huMAP3_08754.1
Evidence: machine learning method evidence used in automatic assertion (ECO:0008004)

Complex: Predicted complex FMC1-MCCD1-PDSS1
Complex Portal accession: CPX-14394